# Cell division > cell cycle organisation > chromosome segregation > outer kinetochore SKA complex

Organism: Solanum tuberosum
Source: MapMan bin assignment (Mercator4 v7, UniTato)

Cell division > cell cycle organisation > chromosome segregation > outer kinetochore SKA complex > component *(SKA1) (1):
- Soltu.DM.05G020670

Cell division > cell cycle organisation > chromosome segregation > outer kinetochore SKA complex > component *(SKA2) (1):
- Soltu.DM.08G001910

Cell division > cell cycle organisation > chromosome segregation > outer kinetochore SKA complex > component *(SKA3) (2):
Soltu.DM.04G015710, Soltu.DM.01G017400

Identifier: 12.2.3.6
Parent bin: Cell division > cell cycle organisation > chromosome segregation
Child terms with annotated genes: Cell division > cell cycle organisation > chromosome segregation > outer kinetochore SKA complex > component *(SKA1) (1); Cell division > cell cycle organisation > chromosome segregation > outer kinetochore SKA complex > component *(SKA2) (1); Cell division > cell cycle organisation > chromosome segregation > outer kinetochore SKA complex > component *(SKA3) (2)
